Prephenate biosynthesis in Sparassis crispa

Class: Metabolic intermediate biosynthesis. Proteins placed by automatic annotation (unreviewed entries).

Sub-pathway: prephenate from chorismate
Step 1 of 1: chorismate mutase (EC 5.4.99.5). Genes: SCP_0701960 (A0A401GS70)
  chorismate = prephenate [RHEA:13897]
